N-acetylneuraminate metabolism in Mucilaginibacter ginsenosidivorax

Class: Amino-sugar metabolism. Proteins placed by automatic annotation (unreviewed entries).

Member: N-acylneuraminate cytidylyltransferase (EC 2.7.7.43). Genes: FSB76_19825 (A0A5B8W560)
  an N-acylneuraminate + CTP = a CMP-N-acyl-beta-neuraminate + diphosphate [RHEA:11344]
